Strigolactone signaling

Organism: Lolium perenne
Source: Plant Reactome R-LPR-5654828; GO: response to strigolactone (GO:1902347)

Inferred computationally, by protein orthology, from the curated rice pathway; names of forms and residue numbers follow that pathway's proteins.

Parent pathway: Hormone signaling, transport, and metabolism; Shoot gravitropism: development, growth, and architecture of shoot in response to gravity
Contains the pathways:
- Strigolactone biosynthesis

Steps (the source gives no order; links and order are inferred where one step's product is used by another):

Reaction 1: DWARF3 (D3) [nucleoplasm]->D53/D3 complex [nucleoplasm]
LOC127311229 + Homologues of DWARF53 (D53) => D53/D3 complex
Takes place in: nucleoplasm
Where:
  Homologues of DWARF53 (D53) = any of KYUSg_chr4.26765, LOC127300178
  D53/D3 complex = complex of LOC127311229, Homologues of DWARF53 (D53)
Follows, from another pathway: Expression of DWARF3 (in Strigolactone-mediated axillary bud dormancy and suppression of tillering)
Followed by: step 2, step 4

Reaction 2: Formation of D53 repressor complex
D53/D3 complex + TPL/TPR => D3/D53/TPR:TPL complex
Takes place in: nucleoplasm
Where:
  TPL/TPR = any of KYUSg_chr3.17597, LOC127314733, KYUSg_chr4.42445
  D3/D53/TPR:TPL complex = complex of TPL/TPR, D53/D3 complex

Reaction 3: Strigolactone (SL) binds to its receptor D14
Homologues of DWARF14 (D14) + strigolactone => Strigolactone D14 complex
Takes place in: nucleoplasm
Where:
  Homologues of DWARF14 (D14) = any of KYUSg_chr4.46507, KYUSg_chr4.54947, LOC127349336, LOC139830257, LOC139829741
  Strigolactone D14 complex = complex of strigolactone, Homologues of DWARF14 (D14)
Followed by: step 4

Reaction 4: Ubiquitination of D53 in response to SL availability.
Ubiquitination complex + E2 + D53/D3 complex + Strigolactone D14 complex => D53/Ubiquitination complex
Takes place in: nucleoplasm
Where:
  E2 = any of KYUSg_chr3.25805, Homologues of E2 like
  Homologues of E2 like = any of KYUSg_chr7.15351, LOC127344949
  D53/Ubiquitination complex = complex of LOC127311229, Homologues of DWARF53 (D53), Ubiquitination complex, E2
Followed by: step 5

Reaction 5: proteosome mediated degradation of D53
D53/Ubiquitination complex => proteosome mediated degraded D53
Takes place in: nucleoplasm

Reaction 6: Transcription of IPA1
Outputs: LOC127316845
Takes place in: nucleoplasm
Inhibitors (-): Homologues of DWARF53 (D53)

Participating genes (sub-pathways included) (20): KYUSg_chr3.17597, KYUSg_chr3.25805, KYUSg_chr3.30453, KYUSg_chr4.26765, KYUSg_chr4.33828, KYUSg_chr4.42445, KYUSg_chr4.46507, KYUSg_chr4.54947, KYUSg_chr6.23538, KYUSg_chr7.15351, LOC127300178, LOC127311229, LOC127311642, LOC127314733, LOC127316845, LOC127335841, LOC127344949, LOC127349336, LOC139829741, LOC139830257